Pyridoxal 5'-phosphate salvage in Daejeonella rubra

Class: Cofactor metabolism. Proteins placed by automatic annotation (unreviewed entries).

Sub-pathway: pyridoxal 5'-phosphate from pyridoxine 5'-phosphate
Step 1 of 1: pyridoxal 5'-phosphate synthase (EC 1.4.3.5). Genes: pdxH (SAMN05421813_11682, A0A1G9UI54)
  pyridoxine 5'-phosphate + O2 = pyridoxal 5'-phosphate + H2O2 [RHEA:15149]
  pyridoxamine 5'-phosphate + O2 + H2O = pyridoxal 5'-phosphate + H2O2 + NH4(+) [RHEA:15817]
